LPS core biosynthesis in Solemya pervernicosa gill symbiont

Class: Bacterial outer membrane biogenesis. Proteins placed by automatic annotation (unreviewed entries).

Member: D-glycero-beta-D-manno-heptose 1-phosphate adenylyltransferase (EC 2.7.7.70); D-glycero-beta-D-manno-heptose-7-phosphate kinase (EC 2.7.1.167). Genes: hldE (BOW53_15535, A0A1T2L051)
  D-glycero-beta-D-manno-heptose 1-phosphate + ATP + H(+) = ADP-D-glycero-beta-D-manno-heptose + diphosphate [RHEA:27465]
  D-glycero-beta-D-manno-heptose 7-phosphate + ATP = D-glycero-beta-D-manno-heptose 1,7-bisphosphate + ADP + H(+) [RHEA:27473]
Member: lipid IVA 3-deoxy-D-manno-octulosonic acid transferase (EC 2.4.99.12). Genes: BOW53_15545 (A0A1T2L025)
  lipid IVA (E. coli) + CMP-3-deoxy-beta-D-manno-octulosonate = alpha-Kdo-(2->6)-lipid IVA (E. coli) + CMP + H(+) [RHEA:28066]
